One subsystem of Path2Models BMID000000140753, a genome-scale metabolic model of Aspergillus flavus (strain ATCC 200026 / FGSC A1120 / NRRL 3357 / JCM 12722 / SRRC 167): 5 reactions and 7 genes.
The model assigns no subsystems; reactions are grouped by the KEGG pathway of their KEGG reaction, so a group may be only a fragment of its pathway. Arrows are two-way because the pipeline did not curate directions.

1. 2,5-dioxopentanoate:NADP+ 5-oxidoreductase, EC 1.2.1.-, 1.2.1.26, 1.2.1.3
   H2O + NADP(+) + 2,5-dioxopentanoate <-> 2 H(+) + 2-oxoglutarate + NADPH  (intracellular)
   Genes: AFLA_057740 or AFLA_108790

2. myo-Inositol:oxygen oxidoreductase, EC 1.13.99.1
   H(+) + H2O + D-glucopyranuronate <-> myo-inositol + dioxygen  (intracellular)
   Genes: AFLA_044400

3. L-Gulono-1,4-lactone lactonohydrolase, EC 3.1.1.17, 3.1.1.25
   H2O + L-gulono-1,4-lactone <-> H(+) + L-gulonate  (intracellular)
   Genes: AFLA_059570 or AFLA_090000

4. UDP-glucose:NAD+ 6-oxidoreductase, EC 1.1.1.22
   H2O + UDP-D-glucose(2-) + 2 NAD(+) <-> 3 H(+) + 2 NADH(2-) + UDP-alpha-D-glucuronate(3-)  (intracellular)
   Genes: AFLA_082270 or AFLA_116430

5. D-Glucuronolactone:NAD+ oxidoreductase, EC 1.2.1.3
   3 H(+) + NADH(2-) + D-glucarate <-> D-glucurono-6,3-lactone + 2 H2O + NAD(+)  (intracellular)
   Genes: AFLA_057740 or AFLA_108790

Subsystem: Ascorbate and aldarate metabolism